Organism: Quercus lobata
Source: MapMan bin assignment (PLAZA 5.0)

Multi-functional transporter (1):
- LOC115990589 (Major facilitator superfamily protein)

MapMan bin: Phytohormone action > gibberellin > transport
Identifier: 11.6.4
Parent bin: Phytohormone action > gibberellin
Child terms with annotated genes: Phytohormone action > gibberellin > transport > multi-functional transporter (NPF3.1) (1)
